# Butanoate metabolism - Fusobacterium nucleatum subsp. nucleatum ATCC 25586
KEGG pathway fnu00650
Organism: Fusobacterium nucleatum subsp. nucleatum ATCC 25586 (Prokaryotes > Bacteria > Fusobacteriota > Fusobacterium)
The steps and any description are KEGG's general ones. This genome's genes are matched to them by orthology.
Class: Metabolism > Carbohydrate metabolism

## Reactions
* Acetyl-CoA <=> Acetoacetyl-CoA. 2 Acetyl-CoA <=> CoA + Acetoacetyl-CoA (R00238, EC 2.3.1.9). Catalysed by acetyl-CoA C-acetyltransferase: FN0495.
* Acetoacetyl-CoA <=> Acetoacetate. Acetoacetyl-CoA + Acetate <=> Acetoacetate + Acetyl-CoA (R01359, EC 2.8.3.8). Catalysed by acetate CoA/acetoacetate CoA-transferase alpha subunit: FN1857, FN0272; acetate CoA/acetoacetate CoA-transferase beta subunit: FN1856, FN0273.
* Pyruvate => Acetyl-CoA. Acetyl-CoA + Formate <=> CoA + Pyruvate (R00212, EC 2.3.1.54). Catalysed by formate C-acetyltransferase: FN0262.
* Pyruvate => Acetyl-CoA. 2 Reduced ferredoxin + Acetyl-CoA + CO2 + 2 H+ <=> 2 Oxidized ferredoxin + Pyruvate + CoA (R01196, EC 1.2.7.1). Catalysed by pyruvate-ferredoxin/flavodoxin oxidoreductase: FN1170, FN1421.
* Butanal => Butanoyl-CoA. Butanal + CoA + NAD+ <=> Butanoyl-CoA + NADH + H+ (R01172, EC 1.2.1.10). Catalysed by acetaldehyde dehydrogenase (acetylating): FN0084.
* Butanoyl-CoA => Crotonoyl-CoA. Butanoyl-CoA + FAD <=> FADH2 + Crotonoyl-CoA (R01175, EC 1.3.8.1). Catalysed by butyryl-CoA dehydrogenase: FN1535, FN1424, FN0783.
* Butanoyl-CoA <=> Butanoic acid. Butanoyl-CoA + Acetate <=> Butanoic acid + Acetyl-CoA (R01179, EC 2.8.3.8). Catalysed by acetate CoA/acetoacetate CoA-transferase alpha subunit: FN1857, FN0272; acetate CoA/acetoacetate CoA-transferase beta subunit: FN1856, FN0273.
* Crotonoyl-CoA <=> (S)-3-Hydroxybutanoyl-CoA. (S)-3-Hydroxybutanoyl-CoA <=> Crotonoyl-CoA + H2O (R03026, EC 4.2.1.150). Catalysed by short-chain-enoyl-CoA hydratase: FN1020.
* (S)-3-Hydroxybutanoyl-CoA <=> Acetoacetyl-CoA. (S)-3-Hydroxybutanoyl-CoA + NADP+ <=> Acetoacetyl-CoA + NADPH + H+ (R01976, EC 1.1.1.157). Catalysed by 3-hydroxybutyryl-CoA dehydrogenase: FN1019.
* (R)-3-Hydroxybutanoyl-CoA <=> Crotonoyl-CoA. (R)-3-Hydroxybutanoyl-CoA <=> Crotonoyl-CoA + H2O (R03027, EC 4.2.1.55). Catalysed by 3-hydroxybutyryl-CoA dehydratase: FN0816.
* 2-Hydroxyglutarate <=> 2-Hydroxyglutaryl-CoA. Acetyl-CoA + 2-Hydroxyglutarate <=> Acetate + 2-Hydroxyglutaryl-CoA (R04000, EC 2.8.3.12). Catalysed by glutaconate CoA-transferase, subunit A: FN0202; glutaconate CoA-transferase, subunit B: FN0203.
* Glutaconyl-1-CoA => Crotonoyl-CoA. Glutaconyl-1-CoA <=> Crotonoyl-CoA + CO2 (R03028, EC 7.2.4.5). Catalysed by glutaconyl-CoA decarboxylase subunit alpha: FN0204; carboxybiotin decarboxylase: FN0201; glutaconyl-CoA/methylmalonyl-CoA decarboxylase subunit gamma: FN0200; glutaconyl-CoA/methylmalonyl-CoA decarboxylase subunit delta: FN0199.
* 4-Hydroxybutanoic acid <=> 4-Hydroxybutyryl-CoA. 4-Hydroxybutanoic acid + Acetyl-CoA <=> 4-Hydroxybutyryl-CoA + Acetate (R05336, EC 2.8.3.-). Catalysed by 4-hydroxybutyrate CoA-transferase: FN0621.
